TP53 Regulates Metabolic Genes

Organism: Caenorhabditis elegans
Source: Reactome R-CEL-5628897

Inferred computationally, by protein orthology, from the curated human pathway; names of forms and residue numbers follow that pathway's proteins.

Evidence (PubMed): 16839880, 10716435, 19696408, 18692468, 22864287, 11959846, 17486094, 20378837, 12453409, 20399660, 19822145, 23484829, 19439913, 15665293, 18198340, 17540029, 22682249, 24366874, 12203114, 9926927, 15059920, 11545734, 18391940, 16728594, 13298683, 15105503, 18344994, 17409411

Part of: Transcriptional Regulation by TP53

Steps, following the curated links (steps without a link are placed after those that make their inputs):

Step 1: GPI dimer isomerizes Fru(6)P to G6P
Fru(6)P → G6P
Takes place in: cytosol
Enzyme or catalyst: GPI dimer, glucose-6-phosphate isomerase activity (active unit: gpi-1) (EC 5.3.1.9)
Where:
  Fru(6)P = beta-D-fructofuranose 6-phosphate(2-)
  G6P = alpha-D-glucose 6-phosphate(2-)
  GPI dimer = complex of 2 gpi-1
Evidence (PubMed): 13538944, 7989588
Follows, from another pathway: FBP tetramers hydrolyze F1,6PP to Fru(6)P (in Gluconeogenesis)
Next: step 2
Leads on, in another pathway, to: PGM2L1:Mg2+ phosphorylates G6P to G1,6BP (in Glycolysis); SLC7A4 exchanges G6P for Pi across the ER membrane (in Gluconeogenesis)

Step 2: G6PD multimers dehydrogenate G6P
NADP+ + G6P → NADPH + H+ + 6-Phospho-D-glucono-1,5-lactone
Takes place in: cytosol
Enzyme or catalyst: G6PD dimer and tetramer, glucose-6-phosphate dehydrogenase activity (EC 1.1.1.49)
Where:
  6-Phospho-D-glucono-1,5-lactone = 6-O-phosphonato-D-glucono-1,5-lactone(2-)
  G6PD dimer and tetramer = any of G6PD dimer, G6PD tetramer
  G6PD dimer = complex of 2 NADP+, 2 G6PD (gspd-1)
  G6PD tetramer = complex of 4 NADP+, 4 G6PD (gspd-1)
Evidence (PubMed): 5666113, 10745013, 24066844
Follows, from another pathway: HK1,2,3,GCK,HKDC1 phosphorylate Glc to form G6P (in Glycolysis)
Next: step 3
Leads on, in another pathway, to: PGLS hydrolyzes D-glucono-1,5-lactone 6-phosphate (in Pentose phosphate pathway)

Step 3: glutathione disulfide + NADPH + H(+) => 2 glutathione + NADP(+)
NADPH + H+ + GSSG → NADP+ + 2 GSH
Takes place in: cytosol
Enzyme or catalyst: GSR-2:FAD dimer, glutathione-disulfide reductase (NADPH) activity (EC 1.8.1.7)
Where:
  GSSG = glutathione disulfide(2-)
  GSH = glutathionate(1-)
  GSR-2:FAD dimer = complex of 2 FAD(3-), 2 GSR-2 (gsr-1)
Evidence (PubMed): 14086726, 947404
Follows, from another pathway: PGD decarboxylates 6-phospho-D-gluconate (in Pentose phosphate pathway); (protein)-disulfide + 2 glutathione => (protein)-dithiol + glutathione disulfide (in Interconversion of nucleotide di- and triphosphates); GSTO dimers reduce DeHA to AscH- (in Vitamin C (ascorbate) metabolism)
Leads on, in another pathway, to: 2 glutathione, reduced + H2O2 => glutathione, oxidized + 2 H2O (in Detoxification of Reactive Oxygen Species)

Step 4: GPX2 catalyzes 2 glutathione, reduced + H2O2 => glutathione, oxidized + 2 H2O
H2O2 + 2 GSH → GSSG + 2 H2O
Takes place in: cytosol
Enzyme or catalyst: GPX2 tetramer, glutathione peroxidase activity (EC 1.11.1.9)
Where:
  GPX2 tetramer = complex of 4 Homologues of L-selenocysteine-residue-GPX2
  Homologues of L-selenocysteine-residue-GPX2 = any of gpx-5 {L-selenocysteine residue at 40}, gpx-3 {L-selenocysteine residue at 40}
Evidence (PubMed): 8428933
Follows, from another pathway: SOD1 catalyzes 2H+ + 2O2.- => O2 + H2O2 (cytosol) (in Detoxification of Reactive Oxygen Species)

Step 5: Regeneration of active (reduced) Thioredoxin
NADPH + H+ + trx-1 {L-cystine (cross-link) at 32} → NADP+ + trx-1
Takes place in: cytosol
Enzyme or catalyst: TNXRD1:FAD dimer, thioredoxin-disulfide reductase (NADPH) activity (EC 1.8.1.9)
Where:
  TNXRD1:FAD dimer = complex of 2 FAD(3-), 2 TXNRD1 (trxr-1)
Evidence (PubMed): 16750198
Next: step 6, step 7
Leads on, in another pathway, to: NDP + reduced thioredoxin => dNDP + oxidized thioredoxin + H2O (in Interconversion of nucleotide di- and triphosphates)

Step 6: PRDX1,2,5 catalyze TXN reduced + H2O2 => TXN oxidized + 2H2O
H2O2 + trx-1 → 2 H2O + trx-1 {L-cystine (cross-link) at 32}
Takes place in: cytosol
Enzyme or catalyst: PRDX1,2,5, thioredoxin peroxidase activity (EC 1.11.1)
Where:
  PRDX1,2,5 = any of PRDX1 dimer, PRDX2 dimer
  PRDX1 dimer = complex of 2 prdx-2
  PRDX2 dimer = complex of 2 prdx-2
Evidence (PubMed): 21385867, 17519234, 10514471
Follows, from another pathway: SOD1 catalyzes 2H+ + 2O2.- => O2 + H2O2 (cytosol) (in Detoxification of Reactive Oxygen Species)
Next: step 7

Step 7: PRDX1 overoxidizes
2 H2O2 + PRDX1 dimer → H2O + HOOS-C52-PRDX1 dimer
Takes place in: cytosol
Enzyme or catalyst: PRDX1 dimer, peroxidase activity (active unit: prdx-2) (EC 1.11.1.7)
Where:
  HOOS-C52-PRDX1 dimer = complex of prdx-2, prdx-2 {L-cysteine sulfinic acid at 52}
Evidence (PubMed): 12161445, 15105503, 12714747
Next: step 8

Step 8: Sestrins bind overoxidized PRDX1
sesn-1 + HOOS-C52-PRDX1 dimer → SESN1,2,3:HOOS-C52-PRDX1 dimer
Takes place in: cytosol
Where:
  SESN1,2,3:HOOS-C52-PRDX1 dimer = complex of sesn-1, HOOS-C52-PRDX1 dimer
Evidence (PubMed): 19822145, 15105503, 18344994, 19113821, 25579166

Step 9: SESN1,2,3 bind AMPK
sesn-1 + p-AMPK heterotrimer:AMP → SESN1,2,3:p-AMPK heterotrimer:AMP
Takes place in: cytosol
Where:
  p-AMPK heterotrimer:AMP = complex of p-AMPK heterotrimer, AMP
  p-AMPK heterotrimer = complex of AMPK gamma, p-AMPK alpha, aakb-1
  AMPK gamma = any of Homologues of PRKAG1, aakg-1, Homologues of PRKAG3
  Homologues of PRKAG1 = any of aakg-1, aakg-4, aakg-2, aakg-3
  Homologues of PRKAG3 = any of aakg-1, aakg-4, aakg-2, aakg-3
  p-AMPK alpha = any of p-T172-PRKAA2 (aak-2), Homologues of p-T183-PRKAA1
  p-T172-PRKAA2 (aak-2): with O-phospho-L-threonine at 172
  Homologues of p-T183-PRKAA1 = any of p-T183-PRKAA1 (aak-1), p-T183-PRKAA1 (aak-2)
  p-T183-PRKAA1 (aak-1): with O-phospho-L-threonine at 183
  p-T183-PRKAA1 (aak-2): with O-phospho-L-threonine at 183
  SESN1,2,3:p-AMPK heterotrimer:AMP = complex of sesn-1, p-AMPK heterotrimer:AMP
Evidence (PubMed): 24366874, 18692468, 22363791

Step 10: glutamine + H2O => glutamate + NH4+ (GLS)
H2O + L-Gln → L-Glu + NH4+
Takes place in: mitochondrial matrix
Enzyme or catalyst: GLS dimers, glutaminase activity (EC 3.5.1.2)
Where:
  L-Gln = L-glutamine zwitterion
  L-Glu = L-glutamate(1-)
  GLS dimers = any of GLS dimer, GLS2 dimer
  GLS dimer = complex of 2 Homologues of GLS
  Homologues of GLS = any of GLS (glna-2), GLS (glna-3), glna-1
  GLS2 dimer = complex of 2 glna-1
Evidence (PubMed): 11015561, 10620514, 3214421
Leads on, in another pathway, to: GOT2 transaminates OA and L-Glu (in Malate-aspartate shuttle); L-glutamate + L-glutamate 5-semialdehyde => 2-oxoglutarate + L-ornithine (in Glutamate and glutamine metabolism); L-Glutamate loading of synaptic vesicle (in Glutamate Neurotransmitter Release Cycle); H2O + L-glutamate + NAD(+) => 2-oxoglutarate + H(+) + NADH + NH4(+) (in Glutamate and glutamine metabolism); ATP + H(+) + L-glutamate + NADPH => ADP + L-glutamate 5-semialdehyde + NADP(+) + phosphate (in Glutamate and glutamine metabolism)

Step 11: RHEB in mTORC1:RHEB:GTP hydrolyses GTP
Active mTORC1 complex [lysosomal membrane] → mTORC1:Ragulator:Rag:GNP:RHEB:GDP [lysosomal membrane] + Pi [cytosol]
Enzyme or catalyst: Active mTORC1 complex [lysosomal membrane], GTPase activity (active unit: RHEB (rheb-1)) (EC 3.6.5.-)
Where:
  Active mTORC1 complex = complex of mTORC1:Ragulator:RagA,B:GTP:RagC,D:GDP:SLC38A9, RHEB:GTP
  mTORC1:Ragulator:RagA,B:GTP:RagC,D:GDP:SLC38A9 = complex of mTORC1, Ragulator:RagA,B:GTP:RagC,D:GDP:SLC38A9
  mTORC1 = complex of mlst-8, let-363, daf-15
  Ragulator:RagA,B:GTP:RagC,D:GDP:SLC38A9 = complex of SLC38A9 (F13H10.3), Ragulator:RagA,B:GTP:RagC,D:GDP
  Ragulator:RagA,B:GTP:RagC,D:GDP = complex of RagA,B:GTP:RagC,D:GDP, Ragulator
  RagA,B:GTP:RagC,D:GDP = complex of RRAGC,RRAGD:GDP, RRAGA, RRAGB:GTP
  RRAGC,RRAGD:GDP = any of RRAGC:GDP, RRAGD:GDP
  RRAGC:GDP = complex of GDP, ragc-1
  RRAGD:GDP = complex of GDP, ragc-1
  RRAGA, RRAGB:GTP = any of RRAGA:GTP, RRAGB:GTP
  RRAGA:GTP = complex of GTP, raga-1
  RRAGB:GTP = complex of GTP, raga-1
  Ragulator = complex of lmtr-3, lmtr-5, lmtr-2, Ghost homologue of LAMTOR4, Ghost homologue of LAMTOR1
  RHEB:GTP = complex of RHEB (rheb-1), GTP
  mTORC1:Ragulator:Rag:GNP:RHEB:GDP = complex of RHEB:GDP, mTORC1:Ragulator:RagA,B:GTP:RagC,D:GDP:SLC38A9
  RHEB:GDP = complex of GDP, RHEB (rheb-1)
Evidence (PubMed): 12820960, 12869586, 12906785
Follows, from another pathway: GTP loading by Rheb (in MTOR signalling)
Leads on, in another pathway, to: GTP loading by Rheb (in MTOR signalling)

Members (29): F13H10.3, aak-1, aak-2, aakb-1, aakg-1, aakg-2, aakg-3, aakg-4, daf-15, glna-1, glna-2, glna-3, gpi-1, gpx-3, gpx-5, gspd-1, gsr-1, let-363, lmtr-2, lmtr-3, lmtr-5, mlst-8, prdx-2, raga-1, ragc-1, rheb-1, sesn-1, trx-1, trxr-1